Riboflavin biosynthesis in Belnapia rosea

Class: Cofactor biosynthesis. Proteins placed by automatic annotation (unreviewed entries).

Sub-pathway: 2-hydroxy-3-oxobutyl phosphate from D-ribulose 5-phosphate
Step 1 of 1: 3,4-dihydroxy-2-butanone-4-phosphate synthase (EC 4.1.99.12). Genes: ribB (SAMN04487779_1001472, A0A1G6KCV2)
  D-ribulose 5-phosphate = (2S)-2-hydroxy-3-oxobutyl phosphate + formate + H(+) [RHEA:18457]

Sub-pathway: 5-amino-6-(D-ribitylamino)uracil from GTP
Step 1 of 4: GTP cyclohydrolase II (EC 3.5.4.25). Genes: ribA (SAMN04487779_100357, A0A1G6QIE5)
  GTP + 4 H2O = 2,5-diamino-6-hydroxy-4-(5-phosphoribosylamino)-pyrimidine + formate + 2 phosphate + 3 H(+) [RHEA:23704]
Step 2 of 4: diaminohydroxyphosphoribosylaminopyrimidine deaminase (EC 3.5.4.26); 5-amino-6-(5-phosphoribosylamino)uracil reductase (EC 1.1.1.193). Genes: SAMN04487779_1001474 (A0A1G6KE50)
  2,5-diamino-6-hydroxy-4-(5-phosphoribosylamino)-pyrimidine + H2O + H(+) = 5-amino-6-(5-phospho-D-ribosylamino)uracil + NH4(+) [RHEA:21868]
  5-amino-6-(5-phospho-D-ribitylamino)uracil + NADP(+) = 5-amino-6-(5-phospho-D-ribosylamino)uracil + NADPH + H(+) [RHEA:17845]

Sub-pathway: riboflavin from 2-hydroxy-3-oxobutyl phosphate and 5-amino-6-(D-ribitylamino)uracil
Step 1 of 2: 6,7-dimethyl-8-ribityllumazine synthase (EC 2.5.1.78). Genes: ribH (SAMN04487779_1001471, A0A1G6KCY9)
  (2S)-2-hydroxy-3-oxobutyl phosphate + 5-amino-6-(D-ribitylamino)uracil = 6,7-dimethyl-8-(1-D-ribityl)lumazine + phosphate + 2 H2O + H(+) [RHEA:26152]

Not placed at a step:
Other members. Genes: SAMN04487779_100770 (A0A1G6U738)
